L-leucine biosynthesis in Hyalangium minutum

Class: Amino-acid biosynthesis. Proteins placed by automatic annotation (unreviewed entries).

Sub-pathway: L-leucine from 3-methyl-2-oxobutanoate
Step 4 of 4: branched-chain-amino-acid transaminase (EC 2.6.1.42). Genes: ilvE (DB31_4244, A0A085W375)
  L-leucine + 2-oxoglutarate = 4-methyl-2-oxopentanoate + L-glutamate [RHEA:18321]
  L-isoleucine + 2-oxoglutarate = (S)-3-methyl-2-oxopentanoate + L-glutamate [RHEA:24801]
  L-valine + 2-oxoglutarate = 3-methyl-2-oxobutanoate + L-glutamate [RHEA:24813]
